A KEGG organism pathway
Organism: Cinclus cinclus (white-throated dipper) (Eukaryotes > Animals > Birds > Passeriformes)
Derived from the reference map by orthology, which does not show that the pathway is active here.
Only part of this genome's gene assignments is listed here.

Interactions and regulation (reference wiring, genes placed by orthology):
Acetylcholine activates CHRM2 group (CHRM2, CHRM3, CHRM4, CHRM5).
L-Adrenaline/L-Noradrenaline activates ADRA1A group (ADRA1A, ADRA1B, ADRA1D, ADRA2A, ADRA2C, ADRB1, ADRB2, ADRB3, 134049569 [ADRA2C]).
Dopamine activates DRD1 group (DRD1, DRD2, DRD3, DRD4, DRD5, 134054606 [DRD5]).
POMC activates MC2R/MC3R/MC4R.
F2 group (F2, 134041123 [PRSS1_2_3], 134041124 [PRSS1_2_3], 134041837 [PLG], 134041949 [PLG], 134054380 [CTSG], 134056731 [GZMA]) activates F2R group (F2R, F2RL1, F2RL2, F2RL3).
134044178 [AVP] activates AVPR1A/AVPR1B/134043072 [AVPR2].
Anandamide/2-Arachidonoylglycerol activates CNR1/CNR2.
2-Acetyl-1-alkyl-sn-glycero-3-phosphocholine activates PTAFR.
CALCA/IAPP activates CALCR/CALCRL.
CRH group (CRH, UCN, UCN3, 134051425 [CRH]) activates CRHR1/CRHR2.
Calcitonin activates CALCR/CALCRL.
LYPD6/LYPD6B activates CHRNA1 group (CHRNA1, CHRNA2, CHRNA3, CHRNA4, CHRNA5, CHRNA6, CHRFAM7A, CHRNA9, CHRNA10, CHRNB2, CHRNB3, CHRNB4, CHRND, CHRNG, 134056485 [CHRNA7]).
N-Acetylaspartylglutamate activates GRIN1 group (GRIN1, GRIN2A, GRIN2B, GRIN2C, GRIN3A, GRIN3B).
4-Aminobutanoate activates GABRA5 group (GABRA5, GABRA2, GABRA4, GABRA1, GABRA6, GABRA3, GABRB3, GABRB1, GABRB2, GABRD, GABRG3, GABRG1, GABRG2, GABRP, 134050249 [GABRE], 134045954 [GABRP], 134042467 [GABRR], 134050254 [GABRQ]).
Acetylcholine activates CHRNA1 group.
Serotonin activates HTR1E group (HTR1E, HTR1B, HTR1D, HTR1F, HTR1A, HTR2B, HTR2C, HTR2A, HTR4, HTR5A, HTR6, HTR7, 134047370 [HTR5], 134044176 [HTR7]).
Histamine activates HRH1/HRH2/134044140 [HRH2].
134053974 [MLN] activates MLNR.
NPVF activates NPFFR1/NPFFR2.
PRLH activates PRLHR/134044952 [PRLHR].
TRH activates TRHR/134051457 [TRHR].
GIP activates GIPR.
GCG activates GCGR.
GCG activates GLP1R/GLP2R.
ATP/UTP/ADP activates P2RX3 group (P2RX3, P2RX4, P2RX5, P2RX6, 134045046 [P2RX3]).
L-Glutamate activates GRIA1 group (GRIA1, GRIA2, GRIA3, GRIA4, GRIK1, GRIK2, GRIK3, GRIK4, GRID2, GRIN1, GRIN2A, GRIN2B, GRIN2C, GRIN3A, GRIN3B, 134057443 [GRIK5]).
L-Aspartate activates GRIA1 group.
L-Cysteate activates GRIA1 group.
L-Homocysteic acid activates GRIA1 group.
APELA activates APLNR.
AGT activates AGTR1/AGTR2.
NPY activates NPY1R group (NPY1R, NPY5R, 134046200 [NPY4R], 134049703 [NPY6R], 134050073 [GPR83]).
NPS activates NPSR1.
FSHB/CGA activates FSHR.
CGA activates LHCGR.
TSHB/CGA activates TSHR.
GPHB5 activates TSHR.
Melatonin activates MTNR1A/GPR50/MTNR1B.
1-Acyl-sn-glycerol 3-phosphate activates LPAR4 group (LPAR4, LPAR1, LPAR3, 134052704 [LPAR1]).
PTH activates PTH1R/134053226 [PTH1R].
ADCYAP1 activates ADCYAP1R1.
Glycine activates GLRA1 group (GLRA1, GLRA2, GLRA3, GLRB).
beta-Alanine activates GLRA1 group.
Taurine activates GLRA1 group.
N-Arachidonyldopamine activates TRPV1.
NMB/GRP activates NMBR/GRPR/BRS3.
KNG1 activates BDKRB1/BDKRB2.
C3 activates C3AR1.
Bombesin activates NMBR/GRPR/BRS3.
NTS activates NTSR1.
POMC/PDYN activates OPRD1 group (OPRD1, OPRK1, OPRM1, OPRL1).
Morphine activates OPRD1 group.
Endomorphin-1/Endomorphin-2 activates OPRD1 group.
Prostaglandin D2 activates PTGDR.
Prostaglandin E2 activates PTGER2/PTGER3/PTGER4.
Sphingosine 1-phosphate/Sphinganine 1-phosphate activates S1PR1/S1PR4.
N-Oleoyldopamine activates TRPV1.
Anandamide activates TRPV1.
Porphyrin activates TSPO.
Palmitoylethanolamide activates TRPV1.
C5 activates 134057440 [C5AR1].
CCK activates CCKAR/CCKBR.
134044197 [OXT] activates OXTR.
SST activates SSTR1 group (SSTR1, SSTR2, SSTR3, SSTR4, SSTR5).
HCRT activates HCRTR2.
Prostaglandin F2alpha activates PTGFR.
Thromboxane A2 activates TBXA2R.
AGT activates MAS1.
INSL5/134056888 [RLN3] activates RXFP1/RXFP3.
L-Glutamate/L-Aspartate/L-Cysteate activates GRM1 group (GRM1, GRM2, GRM3, GRM4, GRM5, GRM7, GRM8, 134055555 [GRM6]).
Cortisol activates NR3C1.
Triiodothyronine/Thyroxine activates THRA/THRB.
EDN1/EDN3 activates EDNRA.
GAL activates GALR1/134048387 [GALR1].
SPX activates GALR1/134048387 [GALR1].
TAC1 activates TACR1.
TAC1 activates TACR2.
Adenosine activates ADORA1 group (ADORA1, ADORA2A, ADORA2B, ADORA3).
ATP/UTP/ADP activates P2RY2 group (P2RY2, P2RY4, LPAR6, LPAR4, P2RY8, P2RY13, 134043565 [P2RY1]).
Leukotriene C4/Leukotriene D4/Leukotriene E4 activates CYSLTR1/CYSLTR2.
4-Aminobutanoate activates GABBR2/GABBR1/GPR156.
LEP activates LEPR.
PRL/134043083 [PRL] activates PRLR.
Progesterone activates PGRMC2/PGRMC1.
Progesterone activates PAQR9.
Progesterone activates PGRMC2/PGRMC1.

Genes:
134041123: trypsin I-P1-like [K01312; EC 3.4.21.4]
134041124: trypsin I-P1-like [K01312; EC 3.4.21.4]
F2 (134045517): (RefSeq) prothrombin isoform X1 [K01313; EC 3.4.21.5]
134041837: plasminogen-like [K01315; EC 3.4.21.7]
134041949: plasminogen-like [K01315; EC 3.4.21.7]
134054380: cathepsin G-like [K01319; EC 3.4.21.20]
134056731: granzyme A-like [K01352; EC 3.4.21.78]
KNG1 (134047954): kininogen [K03898]
F2R (134056383): coagulation factor II (thrombin) receptor [K03914]
BDKRB1 (134045859): bradykinin receptor B1 [K03915]
BDKRB2 (134045831): bradykinin receptor B2 [K03916]
C3 (134055446): complement component 3 [K03990]
C5 (134051643): complement component 5 [K03994]
C3AR1 (134056838): C3a anaphylatoxin chemotactic receptor [K04009]
134057440: C5a anaphylatoxin chemotactic receptor 1 [K04010]
CHRM2 (134043340): muscarinic acetylcholine receptor M2 [K04130]
CHRM3 (134041901): muscarinic acetylcholine receptor M3 [K04131]
CHRM4 (134045314): muscarinic acetylcholine receptor M4 [K04132]
CHRM5 (134045260): muscarinic acetylcholine receptor M5 [K04133]
ADRA1A (134054711): adrenergic receptor alpha-1A [K04135]
ADRA1B (134049626): adrenergic receptor alpha-1B [K04136]
ADRA1D (134044182): adrenergic receptor alpha-1D [K04137]
ADRA2A (134046156): adrenergic receptor alpha-2A [K04138]
ADRA2C (134044229): adrenergic receptor alpha-2C [K04140]
134049569: adrenergic receptor alpha-2C [K04140]
ADRB1 (134045906): adrenergic receptor beta-1 [K04141]
ADRB2 (134049500): adrenergic receptor beta-2 [K04142]
ADRB3 (134054763): adrenergic receptor beta-3 [K04143]
DRD1 (134049635): dopamine receptor D1 [K04144]
DRD2 (134053569): dopamine receptor D2 [K04145]
DRD3 (134056110): dopamine receptor D3 [K04146]
DRD4 (134045277): dopamine receptor D4 [K04147]
HRH1 (134048825): histamine receptor H1 [K04149]
134044140: histamine receptor H2 [K04150]
HRH2 (134049709): histamine receptor H2 [K04150]
HTR1E (134041714): 5-hydroxytryptamine receptor 1 [K04153]
HTR1B (134042449): 5-hydroxytryptamine receptor 1 [K04153]
HTR1D (134053831): 5-hydroxytryptamine receptor 1 [K04153]
HTR1F (134055270): 5-hydroxytryptamine receptor 1 [K04153]
HTR1A (134056577): 5-hydroxytryptamine receptor 1 [K04153]
HTR2B (134047587): 5-hydroxytryptamine receptor 2 [K04157]
HTR2C (134050050): 5-hydroxytryptamine receptor 2 [K04157]
HTR2A (134057758): 5-hydroxytryptamine receptor 2 [K04157]
HTR4 (134049504): 5-hydroxytryptamine receptor 4 [K04160]
HTR5A (134044508): 5-hydroxytryptamine receptor 5 [K04161]
134047370: 5-hydroxytryptamine receptor 5 [K04161]
HTR6 (134052773): 5-hydroxytryptamine receptor 6 [K04162]
134044176: 5-hydroxytryptamine receptor 7 [K04163]
HTR7 (134046256): 5-hydroxytryptamine receptor 7 [K04163]
AGTR1 (134047942): angiotensin II receptor type 1 [K04166]
AGTR2 (134050125): angiotensin II receptor type 2 [K04167]
NMBR (134041868): neuromedin B receptor [K04168]
GRPR (134058059): gastrin-releasing peptide receptor [K04169]
BRS3 (134050003): bombesin receptor subtype-3 [K04170]
APLNR (134045759): apelin receptor [K04174]
CCKAR (134044288): cholecystokinin A receptor [K04194]
CCKBR (134058159): cholecystokinin B receptor [K04195]
EDNRA (134044602): endothelin receptor type A [K04197]
MC2R (134048821): melanocortin 2 receptor [K04200]
MC3R (134051326): melanocortin 3 receptor [K04201]
MC4R (134047978): melanocortin 4 receptor [K04202]
NPY1R (134044468): neuropeptide Y receptor type 1 [K04204]
134046200: neuropeptide Y receptor type 4 [K04206]
NPY5R (134043919): neuropeptide Y receptor type 5 [K04207]
134049703: neuropeptide Y receptor type 6 [K04208]
134050073: G-protein coupled receptor 83-like [K04210]
NTSR1 (134051399): neurotensin receptor 1 [K04211]
OPRD1 (134053845): delta-type opioid receptor [K04213]
OPRK1 (134049322): kappa-type opioid receptor [K04214]
OPRM1 (134041851): mu-type opioid receptor [K04215]
OPRL1 (134051201): nociceptin receptor [K04216]
SSTR1 (134045241): somatostatin receptor 1 [K04217]
SSTR2 (134052076): somatostatin receptor 2 [K04218]
SSTR3 (134043600): somatostatin receptor 3 [K04219]
SSTR4 (134042329): somatostatin receptor 4 [K04220]
SSTR5 (134050419): somatostatin receptor 5 [K04221]
TACR1 (134054768): tachykinin receptor 1 [K04222]
TACR2 (134046135): tachykinin receptor 2 [K04223]
TACR3 (134044549): tachykinin receptor 3 [K04224]
AVPR1A (134043091): arginine vasopressin receptor 1A [K04226]
AVPR1B (134054129): arginine vasopressin receptor 1B [K04227]
134043072: arginine vasopressin receptor 2 [K04228]
OXTR (134048736): oxytocin receptor [K04229]
134048387: galanin receptor 1 [K04230]
GALR1 (134048711): galanin receptor 1 [K04230]
F2RL1 (134056794): coagulation factor II (thrombin) receptor-like 1 [K04234]
F2RL2 (134056212): coagulation factor II (thrombin) receptor-like 2 [K04235]
F2RL3 (134054411): coagulation factor II (thrombin) receptor-like 3 [K04236]
HCRTR2 (134041665): hypocretin (orexin) receptor 2 [K04239]
NPFFR1 (134046245): neuropeptide FF receptor 1 [K04240]
FSHR (134042222): follicle stimulating hormone receptor [K04247]
LHCGR (134042221): lutropin-choriogonadotropic hormone receptor [K04248]
TSHR (134044864): thyrotropin receptor [K04249]
PTGER2 (134045498): prostaglandin E receptor 2 [K04259]
PTGER3 (134046930): prostaglandin E receptor 3 [K04260]
PTGER4 (134056478): prostaglandin E receptor 4 [K04261]
PTGFR (134046862): prostaglandin F receptor [K04262]
TBXA2R (134054371): thromboxane A2 receptor [K04264]
ADORA1 (134054112): adenosine receptor A1 [K04265]
ADORA2A (134050983): adenosine receptor A2a [K04266]
ADORA2B (134052609): adenosine receptor A2b [K04267]
ADORA3 (134054116): adenosine receptor A3 [K04268]
P2RY2 (134058180): P2Y purinoceptor 2 [K04269]
134043565: P2Y purinoceptor 1-like [K04270]
P2RY4 (134050188): P2Y purinoceptor 4 [K04271]
LPAR6 (134057756): lysophosphatidic acid receptor 6 [K04273]
LPAR4 (134050020): lysophosphatidic acid receptor 4 [K04275]
CNR1 (134041722): cannabinoid receptor 1 [K04277]
CNR2 (134053710): cannabinoid receptor 2 [K04278]
PTAFR (134053825): platelet-activating factor receptor [K04279]
134049272: gonadotropin-releasing hormone II receptor-like [K04280]
134049273: gonadotropin-releasing hormone II receptor-like [K04280]
134051457: thyrotropin-releasing hormone receptor [K04282]
TRHR (134057858): thyrotropin-releasing hormone receptor [K04282]
GHSR (134047772): growth hormone secretagogue receptor [K04284]
MTNR1A (134044358): melatonin receptor type 1A [K04285]
GPR50 (134049980): melatonin receptor type 1A [K04285]
MTNR1B (134057264): melatonin receptor type 1B [K04286]
S1PR1 (134046795): sphingosine 1-phosphate receptor 1 [K04288]
134052704: lysophosphatidic acid receptor 1 [K04289]
LPAR1 (134056537): lysophosphatidic acid receptor 1 [K04289]
S1PR4 (134054390): sphingosine 1-phosphate receptor 4 [K04293]
LPAR3 (134046769): lysophosphatidic acid receptor 3 [K04294]
MAS1 (134041840): proto-oncogene Mas [K04303]
RXFP1 (134044420): relaxin family peptide receptor 1 [K04306]
134044952: prolactin releasing hormone receptor [K04314]
PRLHR (134045920): prolactin releasing hormone receptor [K04314]
134052163: melanin-concentrating hormone receptor 1 [K04320]
CYSLTR1 (134050132): cysteinyl leukotriene receptor 1 [K04322]
CYSLTR2 (134057754): cysteinyl leukotriene receptor 2 [K04323]
PTGDR (134045444): prostaglandin D2 receptor [K04332]
CALCR (134045253): calcitonin receptor [K04576]
CALCRL (134052336): calcitonin receptor-like [K04577]
CRHR1 (134053145): corticotropin releasing hormone receptor 1 [K04578]
CRHR2 (134044304): corticotropin releasing hormone receptor 2 [K04579]
GIPR (134056015): gastric inhibitory polypeptide receptor [K04580]
GLP1R (134041955): glucagon-like peptide 1 receptor [K04581]
GLP2R (134052211): glucagon-like peptide 2 receptor [K04582]
GCGR (134052004): glucagon receptor [K04583]
GHRHR (134044272): growth hormone releasing hormone receptor [K04584]
PTH1R (134044092): parathyroid hormone receptor 1 [K04585]
134053226: parathyroid hormone receptor 1 [K04585]
ADCYAP1R1 (134051493): pituitary adenylate cyclase-activating polypeptide type I receptor [K04587]
SCTR (134047173): secretin receptor [K04588]
GRM1 (134042566): metabotropic glutamate receptor 1 [K04603]
GRM5 (134041171): metabotropic glutamate receptor 5 [K04604]
GRM2 (134048640): metabotropic glutamate receptor 2 [K04605]
GRM3 (134042911): metabotropic glutamate receptor 3 [K04606]
GRM4 (134053983): metabotropic glutamate receptor 4 [K04607]
134055555: metabotropic glutamate receptor 6 [K04608]
GRM7 (134048753): metabotropic glutamate receptor 7 [K04609]
GRM8 (134043511): metabotropic glutamate receptor 8 [K04610]
GABBR2 (134048524): gamma-aminobutyric acid type B receptor [K04615]
GABBR1 (134055824): gamma-aminobutyric acid type B receptor [K04615]
GPR156 (134056249): gamma-aminobutyric acid type B receptor-like [K04617]
CHRNA1 (134047110): nicotinic acetylcholine receptor alpha-1 [K04803]
CHRNA2 (134042362): nicotinic acetylcholine receptor alpha-2 [K04804]
CHRNA3 (134048981): nicotinic acetylcholine receptor alpha-3 [K04805]
CHRNA4 (134051553): nicotinic acetylcholine receptor alpha-4 [K04806]
CHRNA5 (134048975): nicotinic acetylcholine receptor alpha-5 [K04807]
CHRNA6 (134056970): nicotinic acetylcholine receptor alpha-6 [K04808]
CHRFAM7A (134049190): nicotinic acetylcholine receptor alpha-7 [K04809]
134056485: nicotinic acetylcholine receptor alpha-7 [K04809]
CHRNA9 (134044308): nicotinic acetylcholine receptor alpha-9 [K04810]
CHRNA10 (134058154): nicotinic acetylcholine receptor alpha-10 [K04811]
CHRNB2 (134055374): nicotinic acetylcholine receptor beta-2 [K04813]
CHRNB3 (134056820): nicotinic acetylcholine receptor beta-3 [K04814]
CHRNB4 (134049318): nicotinic acetylcholine receptor beta-4 [K04815]
CHRND (134047588): nicotinic acetylcholine receptor delta [K04816]
CHRNG (134047582): nicotinic acetylcholine receptor gamma [K04818]
NMUR1 (134047597): neuromedin U receptor 1 [K05052]
NMUR2 (134049753): neuromedin U receptor 2 [K05053]
LEPR (134046514): leptin receptor [K05062]
GHR (134056362): growth hormone receptor [K05080]
PRLR (134056330): prolactin receptor [K05081]
GABRA5 (134041308): gamma-aminobutyric acid receptor subunit alpha [K05175]
GABRA2 (134044320): gamma-aminobutyric acid receptor subunit alpha [K05175]
GABRA4 (134044321): gamma-aminobutyric acid receptor subunit alpha [K05175]
GABRA1 (134049706): gamma-aminobutyric acid receptor subunit alpha [K05175]
GABRA6 (134049708): gamma-aminobutyric acid receptor subunit alpha [K05175]
GABRA3 (134050253): gamma-aminobutyric acid receptor subunit alpha [K05175]
GABRB3 (134041307): gamma-aminobutyric acid receptor subunit beta [K05181]
GABRB1 (134044322): gamma-aminobutyric acid receptor subunit beta [K05181]
GABRB2 (134049533): gamma-aminobutyric acid receptor subunit beta [K05181]
GABRD (134052841): gamma-aminobutyric acid receptor subunit delta [K05184]
134050249: gamma-aminobutyric acid receptor subunit epsilon [K05185]
GABRG3 (134041306): gamma-aminobutyric acid receptor subunit gamma [K05186]
GABRG1 (134044318): gamma-aminobutyric acid receptor subunit gamma [K05186]
GABRG2 (134049707): gamma-aminobutyric acid receptor subunit gamma [K05186]
134045954: gamma-aminobutyric acid receptor subunit pi [K05189]
GABRP (134049632): gamma-aminobutyric acid receptor subunit pi [K05189]
134042467: gamma-aminobutyric acid receptor subunit rho-1 [K05190]
134050254: gamma-aminobutyric acid receptor subunit theta [K05192]
GLRA1 (134049466): glycine receptor alpha-1 [K05193]
GLRA2 (134058050): glycine receptor alpha-2 [K05194]
GLRA3 (134044395): glycine receptor alpha-3 [K05195]
GLRB (134044485): glycine receptor beta [K05196]
GRIA1 (134049696): glutamate receptor 1 [K05197]
GRIA2 (134044487): glutamate receptor 2 [K05198]
GRIA3 (134050185): glutamate receptor 3 [K05199]
GRIA4 (134057615): glutamate receptor 4 [K05200]
GRIK1 (134054962): glutamate receptor, ionotropic kainate 1 [K05201]
GRIK2 (134042480): glutamate receptor, ionotropic kainate 2 [K05202]
GRIK3 (134053910): glutamate receptor, ionotropic kainate 3 [K05203]
GRIK4 (134053679): glutamate receptor, ionotropic kainate 4 [K05204]
134057443: glutamate receptor, ionotropic kainate 5 [K05205]
GRID2 (134044573): glutamate receptor delta-2 subunit [K05207]
GRIN1 (134051597): glutamate receptor ionotropic, NMDA 1 [K05208]
GRIN2A (134050436): glutamate receptor ionotropic, NMDA 2A [K05209]
GRIN2B (134043660): glutamate receptor ionotropic, NMDA 2B [K05210]
GRIN2C (134052039): glutamate receptor ionotropic, NMDA 2C [K05211]
GRIN3A (134056682): glutamate receptor ionotropic, NMDA 3A [K05213]
GRIN3B (134054458): glutamate receptor ionotropic, NMDA 3B [K05214]
134045046: P2X purinoceptor 3 [K05217]
P2RX3 (134045760): P2X purinoceptor 3 [K05217]
P2RX4 (134050833): P2X purinoceptor 4 [K05218]
P2RX5 (134052417): P2X purinoceptor 5 [K05219]
P2RX6 (134050892): P2X purinoceptor 6 [K05221]
TRPV1 (134052426): transient receptor potential cation channel subfamily V member 1 [K05222]
NMB (134049221): neuromedin B [K05223]
GRP (134056750): gastrin-releasing peptide [K05224]
CCK (134046456): cholecystokinin [K05226]
EDN3 (134051413): endothelin-3 [K05227]
POMC (134042365): proopiomelanocortin [K05228]
NPY (134045727): neuropeptide Y [K05232]
NTS (134043138): neurotensin [K05235]
SST (134047941): somatostatin [K05237]
TAC1 (134045396): tachykinin 1 [K05239]
134044178: arginine vasopressin [K05242]
134044197: oxytocin-neurophysin 1 [K05243]
GAL (134045486): galanin [K05244]
HCRT (134053031): hypocretin (orexin) neuropeptide [K05246]
UTS2 (134052875): urotensin 2 [K05248]
FSHB (134045369): follitropin subunit beta [K05250]
TSHB (134054142): thyrotropin subunit beta [K05251]
TRH (134048885): thyrotropin-releasing hormone [K05253]
CRH (134049547): corticotropin-releasing hormone [K05256]
134051425: corticotropin-releasing hormone [K05256]
UCN3 (134043339): urocortin 2/3 [K05257]
GIP (134053177): gastric inhibitory polypeptide [K05258]
GCG (134047383): glucagon [K05259]
PTH (134045021): parathyroid hormone [K05261]
ADCYAP1 (134048977): pituitary adenylate cyclase-activating polypeptide [K05262]
VIP (134041928): vasoactive intestinal peptide [K05264]
134053974: motilin [K05265]
MLNR (134057753): motilin receptor [K05266]
NPBWR1 (134049315): neuropeptides B/W receptor 1 [K05268]
PRLH (134051419): prolactin-releasing peptide [K05269]
LEP (134043326): leptin [K05424]
134043083: prolactin [K05439]
PRL (134047488): prolactin [K05439]
THRA (134053098): thyroid hormone receptor alpha [K05547]
TSPO (134042965): translocator protein [K05770]
NR3C1 (134049760): glucocorticoid receptor [K05771]
DRD5 (134044256): dopamine receptor D5 [K05840]
134054606: dopamine receptor D5 [K05840]
IAPP (134042939): islet amyloid polypeptide [K08039]
THRB (134046059): thyroid hormone receptor beta [K08362]
NPFFR2 (134044107): neuropeptide FF receptor 2 [K08375]
NPSR1 (134046587): neuropeptide S receptor [K08376]
NPBWR2 (134051475): neuropeptides B/W receptor 2 [K08377]
P2RY8 (134057955): P2Y purinoceptor 8 [K08386]
P2RY13 (134047856): P2Y purinoceptor 13 [K08388]
RXFP3 (134056822): relaxin family peptide receptor 3 [K08397]
CGA (134041716): glycoprotein hormones alpha chain [K08522]
AGT (134042063): angiotensinogen [K09821]
CALCA (134045464): calcitonin [K12332]
PDYN (134051469): proenkephalin B (prodynorphin) [K15840]
EDN1 (134047611): endothelin-1 [K16366]
PGRMC2 (134044093): membrane-associated progesterone receptor component [K17278]
PGRMC1 (134049987): membrane-associated progesterone receptor component [K17278]
134056888: relaxin 3 [K22000]
INSL5 (134046859): insulin-like 5 [K22001]
UCN (134041520): urocortin [K23142]
UTS2B (134047866): urotensin-2B [K24267]
APELA (134043925): apelin receptor early endogenous ligand [K25355]
LYPD6 (134047313): Ly-6/uPAR domain-containing protein 6 [K25367]
LYPD6B (134047362): Ly-6/uPAR domain-containing protein 6B [K25368]
GPHB5 (134045784): glycoprotein hormone beta-5 [K25484]
NPS (134046383): neuropeptide S [K25691]
NPVF (134049597): pro-FMRFamide-related neuropeptide VF [K25692]
SPX (134042976): spexin [K25694]
PAQR9 (134047945): membrane progestin receptor epsilon [K26170]
OGFRL1 (134041682): opioid growth factor receptor [K27951]
OGFR (134051530): opioid growth factor receptor [K27951]

Name of this pathway: Neuroactive ligand-receptor interaction - Cinclus cinclus (white-throated dipper)
KEGG pathway ccic04080
Class: Environmental Information Processing > Signaling molecules and interaction
